EMBL GEMs Rhodobacter sphaeroides 2 4 1 2 4 1 ATCC BAA 808: Fatty Acid Degradation
Organism: Rhodobacter sphaeroides 2 4 1 2 4 1 ATCC BAA 808
3 reactions and 3 genes.
The model file names no subsystems; reactions are grouped by the subsystem or pathway that their identifiers have in BiGG, VMH, KEGG or MetaCyc, so a group may be only a fragment of its pathway.

1. Acyl-CoA dehydrogenase (butanoyl-CoA), EC 1.3.99.2
   Crotonoyl-CoA + H+ + NADH -> Butanoyl-CoA + NAD+  (cytosol)
   Genes: YP_353229.1

2. Acyl-CoA dehydrogenase (hexanoyl-CoA), EC 1.3.1.44
   H+ + Trans-Hex-2-enoyl-CoA + NADH -> Hexanoyl-CoA (n-C6:0CoA) + NAD+  (cytosol)
   Genes: YP_353229.1

3. Fatty acid  CoA ligase  tetradecanoate
   ATP + CoA + Tetradecanoate (n-C14:0) -> AMP + Diphosphate + Tetradecanoyl-CoA (n-C14:0CoA)  (cytosol)
   Genes: YP_354126.1 or YP_355034.1